Organism: Vibrio aquimaris. Proteins placed by automatic annotation (unreviewed entries).

Member: UDP-N-acetylglucosamine diphosphorylase (EC 2.7.7.23); glucosamine-1-phosphate N-acetyltransferase (EC 2.3.1.157). Genes: glmU (FIV01_14635, A0A5P9CN16)
  N-acetyl-alpha-D-glucosamine 1-phosphate + UTP + H(+) = UDP-N-acetyl-alpha-D-glucosamine + diphosphate [RHEA:13509]
  alpha-D-glucosamine 1-phosphate + acetyl-CoA = N-acetyl-alpha-D-glucosamine 1-phosphate + CoA + H(+) [RHEA:13725]
Member: UDP-3-O-(3-hydroxymyristoyl)glucosamine N-acyltransferase (EC 2.3.1.191). Genes: lpxD (FIV01_11190, A0A5P9CLA5)
  a UDP-3-O-[(3R)-3-hydroxyacyl]-alpha-D-glucosamine + a (3R)-hydroxyacyl-[ACP] = a UDP-2-N,3-O-bis[(3R)-3-hydroxyacyl]-alpha-D-glucosamine + holo-[ACP] + H(+) [RHEA:53836]
Member: lipid-A-disaccharide synthase (EC 2.4.1.182). Genes: lpxB (FIV01_11175, A0A5P9CLZ5)
  a lipid X + a UDP-2-N,3-O-bis[(3R)-3-hydroxyacyl]-alpha-D-glucosamine = a lipid A disaccharide + UDP + H(+) [RHEA:67828]

Pathway: LPS lipid A biosynthesis (bacterial outer membrane biogenesis) in Vibrio aquimaris.
